Organism: Ferrimonas balearica DSM 9799. Proteins placed by automatic annotation (unreviewed entries).

Sub-pathway: L-homoserine from L-aspartate
Step 1 of 3: aspartate kinase (EC 2.7.2.4). Genes: Fbal_0663 (E1SRB0), Fbal_0858 (E1ST11)
  L-aspartate + ATP = 4-phospho-L-aspartate + ADP [RHEA:23776]
Step 1 of 3: aspartate kinase (EC 2.7.2.4); homoserine dehydrogenase (EC 1.1.1.3). Genes: Fbal_3512 (E1SN51), Fbal_0766 (E1SSD7)
  L-aspartate + ATP = 4-phospho-L-aspartate + ADP [RHEA:23776]
  L-homoserine + NAD(+) = L-aspartate 4-semialdehyde + NADH + H(+) [RHEA:15757]
  L-homoserine + NADP(+) = L-aspartate 4-semialdehyde + NADPH + H(+) [RHEA:15761]
Step 2 of 3: aspartate-semialdehyde dehydrogenase (EC 1.2.1.11). Genes: asd (Fbal_2613, E1SQ43), asd (Fbal_0587, E1SQI9)
  L-aspartate 4-semialdehyde + phosphate + NADP(+) = 4-phospho-L-aspartate + NADPH + H(+) [RHEA:24284]

Sub-pathway: L-methionine from L-homocysteine (MetH route)
Step 1 of 1: methionine synthase (EC 2.1.1.13). Genes: Fbal_3020 (E1STX6)
  (6S)-5-methyl-5,6,7,8-tetrahydrofolate + L-homocysteine = (6S)-5,6,7,8-tetrahydrofolate + L-methionine [RHEA:11172]

Sub-pathway: O-succinyl-L-homoserine from L-homoserine
Step 1 of 1: homoserine O-succinyltransferase (EC 2.3.1.46). Genes: metAS (Fbal_1013, E1SU75)
  L-homoserine + succinyl-CoA = O-succinyl-L-homoserine + CoA [RHEA:22008]

Pathway: L-methionine biosynthesis via de novo pathway (amino-acid biosynthesis) in Ferrimonas balearica DSM 9799.
